# Non-alcoholic fatty liver disease - Macaca mulatta (rhesus monkey)
KEGG pathway mcc04932
Organism: Macaca mulatta (rhesus monkey) (Eukaryotes > Animals > Mammals > Primates)
The steps and any description are KEGG's general ones. This genome's genes are matched to them by orthology.
Class: Human Diseases > Endocrine and metabolic disease

Non-alcoholic fatty liver disease (NAFLD) represents a spectrum ranging from simple steatosis to more severe steatohepatitis with hepatic inflammation and fibrosis, known as nonalcoholic steatohepatitis (NASH). NASH may further lead to cirrhosis and hepatocellular carcinoma (HCC). This map shows a stage-dependent progression of NAFLD. In the first stage of NAFLD, excess lipid accumulation has been demonstrated. The main cause is the induction of insulin resistance, which leads to a defect in insulin suppression of free fatty acids (FAAs) disposal. In addition, two transcription factors, SREBP-1c and PPAR-alpha, activate key enzymes of lipogenesis and increase the synthesis of FAAs in liver. In the second stage, as a consequence of the progression to NASH, the production of reactive oxygen species (ROS) is enhanced due to oxidation stress through mitochondrial beta-oxidation of fatty acids and endoplamic reticulum (ER) stress, leading to lipid peroxidation. The lipid peroxidation can further cause the production of cytokines (Fas ligand, TNF-alpha, IL-8 and TGF), promoting cell death, inflammation and fibrosis. The activation of JNK, which is induced by ER stress, TNF-alpha and FAAs, is also associated with NAFLD progression. Increased JNK promotes cytokine production and initiation of HCC.

Interactions and regulation (reference wiring, genes placed by orthology)
- Key: -> activation, -| inhibition, => induced expression, =| repressed expression, --- binding, -+- dissociation, ..> indirect effect, -/- lost interaction, ... state change.
- TNF -> TNFRSF1A
- TNFRSF1A -> NFKB1/RELA (indirect effect)
- NFKB1/RELA => IL6
- IL6 -> IL6R
- IL6R => SOCS3 (indirect effect)
- SOCS3 -| IRS1/IRS2
- IRS1/IRS2 -> PIK3CA group (PIK3CA, PIK3CD, PIK3CB, PIK3R1, PIK3R3, PIK3R2)
- PIK3CA group -> AKT1/AKT2/AKT3 (indirect effect)
- AKT1/AKT2/AKT3 -| GSK3A/GSK3B (phosphorylation)
- INS -> INSR
- INSR -> IRS1/IRS2
- LEP -> LEPR
- LEPR -> PRKAA1 group (PRKAA1, PRKAA2, PRKAB1, PRKAB2, PRKAG2, PRKAG3, PRKAG1) (indirect effect)
- D-Glucose -> MLXIP/MLX/MLXIPL
- MLXIP/MLX/MLXIPL => PKLR
- NR1H3 --- RXRA
- the complex of NR1H3 + RXRA => SREBF1
- ADIPOQ -> ADIPOR1/ADIPOR2
- ADIPOQ -> PPARA (indirect effect)
- ADIPOR1/ADIPOR2 -> PRKAA1 group (indirect effect)
- PPARA --- RXRA
- Fatty acid -> PPARA; CDC42; RAC1; TNF; ERN1; EIF2AK3 (indirect effect)
- Fatty acid -> FASLG
- TNF -> MAPK10/MAPK8/MAPK9 (indirect effect)
- MAPK10/MAPK8/MAPK9 -> ITCH (phosphorylation)
- ITCH -> CASP8 (indirect effect)
- CASP8 -> BID
- BID -> CYCS group (CYCS, 106995399 [CYC], 698225 [CYC], 699951 [CYC], 701246 [CYC], 702488 [CYC], 705449 [CYC], 711309 [CYC], 712148 [CYC], 716056 [CYC]) (indirect effect)
- CYCS group -> CASP3; CASP7 (indirect effect)
- RAC1 -> MAP3K11
- MAP3K11 -> MAPK10/MAPK8/MAPK9 (indirect effect)
- MAPK10/MAPK8/MAPK9 -> FOS/JUN
- CDC42 -> MAP3K11
- EIF2AK3 phosphorylates EIF2S1
- EIF2S1 -> ATF4
- ATF4 -> DDIT3
- DDIT3 -> BCL2L11
- BCL2L11 -> BAX
- ERN1 -> TRAF2; XBP1
- XBP1 => CEBPA
- TRAF2 -> MAP3K5; IKBKB
- MAP3K5 -> MAPK10/MAPK8/MAPK9
- IKBKB -> NFKB1/RELA
- NFKB1/RELA => IL1A/IL1B; TNF
- FASLG -> FAS
- FAS -> CASP8 (indirect effect)

Genes
- 100423866: cytochrome c oxidase subunit 7c [K02272]
- 100424587: cytochrome c oxidase subunit 6c [K02268]
- CYCS (100425223): cytochrome c [K08738]
- PRKAG2 (100425255): 5'-AMP-activated protein kinase subunit gamma-2 isoform X1 [K07200]
- COX6B2 (100425382): cytochrome c oxidase subunit 6B2 [K02267]
- NDUFC2 (100426173): NADH dehydrogenase [ubiquinone] 1 subunit C2 [K03968]
- BID (100426724): BH3-interacting domain death agonist isoform X2 [K04726]
- COX6C (100428417): cytochrome c oxidase subunit 6C [K02268]
- COX7B2 (100428437): cytochrome c oxidase subunit 7B2, mitochondrial [K02271]
- COX7C (100429280): cytochrome c oxidase subunit 7C, mitochondrial [K02272]
- NDUFA5 (100430178): NADH dehydrogenase [ubiquinone] 1 alpha subcomplex subunit 5 [K03949]
- SDHD (106992278): succinate dehydrogenase [ubiquinone] cytochrome b small subunit, mitochondrial isoform X1 [K00237]
- 106992283: cytochrome c oxidase subunit 7a [K02270]
- TGFB1 (106992315): transforming growth factor beta-1 proprotein isoform X2 [K13375]
- 106993150: cytochrome c oxidase subunit 8 [K02273]
- NDUFA3 (106994854): NADH dehydrogenase [ubiquinone] 1 alpha subcomplex subunit 3 isoform X1 [K03947]
- 106994954: cytochrome c oxidase subunit 6c [K02268]
- 106995399: cytochrome c [K08738]
- COX8C (106996000): cytochrome c oxidase subunit 8 [K02273]
- COX7C (106998836): cytochrome c oxidase subunit 7c [K02272]
- 107000976: NADH dehydrogenase (ubiquinone) 1 beta subcomplex subunit 11 [K11351]
- CYP2E1 (114669719): cytochrome P450 family 2 subfamily E1 [K07415; EC 1.14.14.-]
- NDUFS5 (114669847): NADH dehydrogenase (ubiquinone) Fe-S protein 5 [K03938]
- 114669866: cytochrome P450 family 2 subfamily E1 [K07415; EC 1.14.14.-]
- 114669899: NADH dehydrogenase (ubiquinone) 1 alpha subcomplex subunit 4 [K03948]
- 114671073: cytochrome c oxidase subunit 7c [K02272]
- 114671531: NADH dehydrogenase (ubiquinone) 1 alpha subcomplex subunit 4 [K03948]
- 114673956: cytochrome c oxidase subunit 7c [K02272]
- 114674848: cytochrome c oxidase subunit 7a [K02270]
- 114675522: NADH dehydrogenase (ubiquinone) 1 beta subcomplex subunit 3 [K03959]
- 114677410: cytochrome c oxidase subunit 7c [K02272]
- 114678228: cytochrome c oxidase subunit 7c [K02272]
- 114678786: cytochrome c oxidase subunit 7c [K02272]
- 114679364: cytochrome c oxidase subunit 7c [K02272]
- 114679428: cytochrome c oxidase subunit 7c [K02272]
- 114680400: cytochrome c oxidase subunit 7c [K02272]
- COX1 (2846624): cytochrome c oxidase subunit I [K02256; EC 7.1.1.9]
- CYTB (2846625): cytochrome b [K00412]
- COX2 (2846628): cytochrome c oxidase subunit II [K02261]
- COX3 (2846633): cytochrome c oxidase subunit III [K02262]
- LEPR (574126): leptin receptor [K05062]
- FASLG (574159): tumor necrosis factor ligand superfamily member 6 [K04389]
- PPARG (574190): peroxisome proliferator-activated receptor gamma [K08530]
- ADIPOQ (574212): adiponectin precursor [K07296]
- FAS (574332): tumor necrosis factor receptor superfamily member 6 precursor [K04390]
- CXCL8 (613028): interleukin-8 precursor [K10030]
- PPARA (613250): peroxisome proliferator-activated receptor alpha [K07294]
- COXFA4 (641333): cytochrome c oxidase subunit NDUFA4 [K03948]
- UQCRC1 (677864): cytochrome b-c1 complex subunit 1, mitochondrial [K00414]
- CYP2E1 (678688): cytochrome P450 2E1 precursor [K07415; EC 1.14.14.-]
- COX7A1 (692060): cytochrome c oxidase subunit 7AH [K02270]
- COX5A (692061): cytochrome c oxidase subunit 5A, mitochondrial precursor [K02264]
- COX6B1 (692062): cytochrome c oxidase subunit 6B1 [K02267]
- NDUFB2 (693431): NADH dehydrogenase [ubiquinone] 1 beta subcomplex subunit 2, mitochondrial isoform X1 [K03958]
- NDUFB10 (693482): NADH dehydrogenase [ubiquinone] 1 beta subcomplex subunit 10 [K03966]
- 693506: NADH dehydrogenase (ubiquinone) Fe-S protein 5 [K03938]
- COX4I1 (693811): cytochrome c oxidase subunit 4 isoform 1, mitochondrial [K02263]
- CASP3 (694473): caspase-3 [K02187; EC 3.4.22.56]
- 694520: NADH dehydrogenase (ubiquinone) 1 alpha subcomplex subunit 5 [K03949]
- NDUFA1 (694635): NADH dehydrogenase [ubiquinone] 1 alpha subcomplex subunit 1 [K03945]
- 694795: NADH dehydrogenase (ubiquinone) 1 beta subcomplex subunit 3 [K03959]
- 695066: NADH dehydrogenase (ubiquinone) 1 alpha subcomplex subunit 5 [K03949]
- PRKAA1 (695558): 5'-AMP-activated protein kinase catalytic subunit alpha-1 isoform X1 [K07198; EC 2.7.11.31]
- PRKAB1 (695737): 5'-AMP-activated protein kinase subunit beta-1 [K07199]
- COX6A1 (696956): cytochrome c oxidase subunit 6a [K02266]
- BCL2L11 (697082): bcl-2-like protein 11 isoform X1 [K16341]
- NDUFC1 (697242): NADH dehydrogenase [ubiquinone] 1 subunit C1, mitochondrial [K03967]
- 697409: cytochrome c oxidase subunit 5a [K02264]
- CASP7 (697633): caspase-7 isoform X1 [K04397; EC 3.4.22.60]
- NDUFA10 (697681): NADH dehydrogenase [ubiquinone] 1 alpha subcomplex subunit 10, mitochondrial isoform X2 [K03954]
- NDUFA2 (697736): NADH dehydrogenase [ubiquinone] 1 alpha subcomplex subunit 2 [K03946]
- NDUFB1 (697745): LOW QUALITY PROTEIN: NADH dehydrogenase [ubiquinone] 1 beta subcomplex subunit 1 [K03957]
- AKT1 (697747): RAC-alpha serine/threonine-protein kinase [K04456; EC 2.7.11.1]
- NDUFA11 (697843): NADH dehydrogenase [ubiquinone] 1 alpha subcomplex subunit 11 [K03956]
- UQCRC2 (697967): cytochrome b-c1 complex subunit 2, mitochondrial [K00415]
- 698225: cytochrome c [K08738]
- IRS2 (698536): insulin receptor substrate 2 [K07187]
- NDUFA8 (698706): NADH dehydrogenase [ubiquinone] 1 alpha subcomplex subunit 8 [K03952]
- LEP (698728): leptin precursor [K05424]
- PIK3R1 (698996): phosphatidylinositol 3-kinase regulatory subunit alpha [K02649]
- EIF2AK3 (699575): eukaryotic translation initiation factor 2-alpha kinase 3 isoform X1 [K08860; EC 2.7.11.1]
- MAPK10 (699736): mitogen-activated protein kinase 10 isoform 1 [K04440; EC 2.7.11.24]
- PRKAB2 (699806): 5'-AMP-activated protein kinase subunit beta-2 [K07199]
- SDHB (699810): succinate dehydrogenase [ubiquinone] iron-sulfur subunit, mitochondrial [K00235; EC 1.3.5.1]
- 699951: cytochrome c [K08738]
- UQCRFS1 (700087): cytochrome b-c1 complex subunit Rieske, mitochondrial [K00411; EC 7.1.1.8]
- IL1A (700193): interleukin-1 alpha precursor [K04383]
- CYC1 (700518): cytochrome c1, heme protein, mitochondrial [K00413]
- AKT2 (700591): RAC-beta serine/threonine-protein kinase [K04456; EC 2.7.11.1]
- NDUFAB1 (700718): acyl carrier protein, mitochondrial [K03955]
- NDUFB3 (700944): LOW QUALITY PROTEIN: NADH dehydrogenase [ubiquinone] 1 beta subcomplex subunit 3 [K03959]
- UQCRB (701223): ubiquinol-cytochrome c reductase subunit 7 [K00417]
- 701246: cytochrome c [K08738]
- 701661: cytochrome c oxidase subunit 5b [K02265]
- 701966: succinate dehydrogenase (ubiquinone) cytochrome b560 subunit [K00236]
- FOS (702077): proto-oncogene c-Fos [K04379]
- 702309: succinate dehydrogenase (ubiquinone) cytochrome b560 subunit [K00236]
- 702488: cytochrome c [K08738]
- CASP8 (702781): caspase-8 isoform X1 [K04398; EC 3.4.22.61]
- PRKAG3 (702782): 5'-AMP-activated protein kinase subunit gamma-3 isoform X2 [K07200]
- 703685: cytochrome c oxidase subunit 6c [K02268]
- ATF4 (703965): cyclic AMP-dependent transcription factor ATF-4 [K04374]
- NDUFS4 (704137): NADH dehydrogenase [ubiquinone] iron-sulfur protein 4, mitochondrial isoform X2 [K03937]
- 704336: succinate dehydrogenase (ubiquinone) cytochrome b560 subunit [K00236]
- INS (704534): insulin [K04526]
- ADIPOR1 (704626): adiponectin receptor protein 1 [K07297]
- IKBKB (704683): inhibitor of nuclear factor kappa-B kinase subunit beta [K07209; EC 2.7.11.10]
- IL1B (704701): interleukin-1 beta precursor [K04519]
- NDUFB6 (704867): NADH dehydrogenase [ubiquinone] 1 beta subcomplex subunit 6 [K03962]
- 705004: NADH dehydrogenase (ubiquinone) 1 alpha subcomplex subunit 3 [K03947]
- 705178: cytochrome b-c1 complex subunit Rieske, mitochondrial [K00411; EC 7.1.1.8]
- 705449: cytochrome c [K08738]
- IL6 (705819): interleukin-6 precursor [K05405]
- MLXIP (705874): MLX-interacting protein isoform X1 [K09113]
- NDUFB11 (705984): NADH dehydrogenase [ubiquinone] 1 beta subcomplex subunit 11, mitochondrial [K11351]
- INSR (706009): LOW QUALITY PROTEIN: insulin receptor [K04527; EC 2.7.10.1]
- NDUFV2 (706067): NADH dehydrogenase [ubiquinone] flavoprotein 2, mitochondrial [K03943; EC 7.1.1.2]
- COX7B (706099): cytochrome c oxidase subunit 7B, mitochondrial [K02271]
- NDUFS1 (706912): NADH-ubiquinone oxidoreductase 75 kDa subunit, mitochondrial isoform X1 [K03934; EC 7.1.1.2]
- SREBF1 (706972): sterol regulatory element-binding protein 1 isoform X1 [K07197]
- GSK3A (707037): glycogen synthase kinase-3 alpha [K08822; EC 2.7.11.26]
- COX5B (707227): cytochrome c oxidase subunit 5b [K02265]
- PIK3R3 (707310): phosphatidylinositol 3-kinase regulatory subunit gamma [K02649]
- ADIPOR2 (707547): adiponectin receptor protein 2 [K07297]
- CDC42 (707637): cell division control protein 42 homolog [K04393]
- ITCH (707640): E3 ubiquitin-protein ligase Itchy homolog isoform X1 [K05632; EC 2.3.2.26]
- IRS1 (707870): insulin receptor substrate 1 [K16172]
- UQCRH (707968): cytochrome b-c1 complex subunit 6, mitochondrial [K00416]
- SDHA (708018): succinate dehydrogenase [ubiquinone] flavoprotein subunit, mitochondrial [K00234; EC 1.3.5.1]
- TRAF2 (708391): TNF receptor-associated factor 2 [K03173; EC 2.3.2.27]
- UQCR11 (708396): ubiquinol-cytochrome c reductase, 6.4kDa subunit [K00420]
- NDUFB5 (708821): NADH dehydrogenase [ubiquinone] 1 beta subcomplex subunit 5, mitochondrial [K03961]
- UQCRQ (708950): ubiquinol-cytochrome c reductase, complex III subunit VII, 9.5kDa [K00418]
- PRKAG1 (709298): 5'-AMP-activated protein kinase subunit gamma-1 [K07200]
- NDUFS6 (709426): NADH dehydrogenase [ubiquinone] iron-sulfur protein 6, mitochondrial [K03939]
- NDUFA6 (709640): NADH dehydrogenase [ubiquinone] 1 alpha subcomplex subunit 6 [K03950]
- PIK3CA (709959): phosphatidylinositol 4,5-bisphosphate 3-kinase catalytic subunit alpha isoform [K00922; EC 2.7.1.153]
- EIF2S1 (710150): eukaryotic translation initiation factor 2 subunit 1 [K03237]
- 710274: cytochrome c oxidase subunit 5b [K02265]
- NFKB1 (710324): nuclear factor NF-kappa-B p105 subunit [K02580]
- NDUFB8 (710521): NADH dehydrogenase [ubiquinone] 1 beta subcomplex subunit 8, mitochondrial [K03964]
- PIK3CD (710552): phosphatidylinositol 4,5-bisphosphate 3-kinase catalytic subunit delta isoform isoform X1 [K00922; EC 2.7.1.153]
- MLX (710570): max-like protein X isoform X4 [K09113]
- NDUFS8 (710845): NADH dehydrogenase [ubiquinone] iron-sulfur protein 8, mitochondrial [K03941; EC 7.1.1.2]
- MAPK8 (711115): mitogen-activated protein kinase 8 isoform X1 [K04440; EC 2.7.11.24]
- NDUFA7 (711212): NADH dehydrogenase [ubiquinone] 1 alpha subcomplex subunit 7 isoform X1 [K03951]
- 711309: cytochrome c [K08738]
- SDHD (711326): succinate dehydrogenase complex, subunit D, integral membrane protein [K00237]
- MAP3K5 (711382): mitogen-activated protein kinase kinase kinase 5 isoform X1 [K04426; EC 2.7.11.25]
- NDUFB9 (711387): NADH dehydrogenase [ubiquinone] 1 beta subcomplex subunit 9 [K03965]
- NDUFV1 (711412): NADH dehydrogenase [ubiquinone] flavoprotein 1, mitochondrial [K03942; EC 7.1.1.2]
- NDUFA12 (711970): NADH dehydrogenase [ubiquinone] 1 alpha subcomplex subunit 12 [K11352]
- 712148: cytochrome c [K08738]
- COX7A2L (712764): cytochrome c oxidase subunit 7A-related protein, mitochondrial [K02270]
- NDUFS3 (713040): NADH dehydrogenase [ubiquinone] iron-sulfur protein 3, mitochondrial [K03936; EC 7.1.1.2]
- COX4I2 (713095): cytochrome c oxidase subunit 4 isoform 2, mitochondrial [K02263]
- GSK3B (713114): glycogen synthase kinase-3 beta isoform X1 [K03083; EC 2.7.11.26]
- NDUFB4 (713428): NADH dehydrogenase [ubiquinone] 1 beta subcomplex subunit 4 [K03960]
- NR1H3 (713679): oxysterols receptor LXR-alpha isoform X1 [K08536]
- XBP1 (713863): X-box-binding protein 1 isoform XBP1(U) [K09027]
- COX6A2 (713995): cytochrome c oxidase subunit 6A2, mitochondrial [K02266]
- COXFA4L2 (714483): NADH dehydrogenase [ubiquinone] 1 alpha subcomplex subunit 4-like 2 [K03948]
- AKT3 (714717): RAC-gamma serine/threonine-protein kinase [K04456; EC 2.7.11.1]
- DDIT3 (714901): DNA damage-inducible transcript 3 protein [K04452]
- TNF (715467): tumor necrosis factor [K03156]
- SOCS3 (715680): suppressor of cytokine signaling 3 [K04696]
- MAPK12 (715745): mitogen-activated protein kinase 12 isoform X1 [K04441; EC 2.7.11.24]
- MAPK9 (715782): mitogen-activated protein kinase 9 isoform X2 [K04440; EC 2.7.11.24]
- MAPK11 (715794): mitogen-activated protein kinase 11 [K04441; EC 2.7.11.24]
- RELA (715919): transcription factor p65 isoform X1 [K04735]
- MAP3K11 (716038): mitogen-activated protein kinase kinase kinase 11 [K04419; EC 2.7.11.25]
- 716056: cytochrome c [K08738]
- PIK3CB (716098): phosphatidylinositol 4,5-bisphosphate 3-kinase catalytic subunit beta isoform isoform X1 [K00922; EC 2.7.1.153]
- JUN (716452): transcription factor AP-1 [K04448]
- NDUFA13 (716666): NADH dehydrogenase [ubiquinone] 1 alpha subcomplex subunit 13 [K11353]
- IL6R (716690): interleukin-6 receptor subunit alpha isoform X2 [K05055]
- CEBPA (717153): CCAAT/enhancer-binding protein alpha [K09055]
- PRKAA2 (717703): 5'-AMP-activated protein kinase catalytic subunit alpha-2 [K07198; EC 2.7.11.31]
- ERN1 (717751): serine/threonine-protein kinase/endoribonuclease IRE1 isoform X1 [K08852; EC 2.7.11.1, 3.1.26.-]
- RAC1 (717755): ras-related C3 botulinum toxin substrate 1 isoform X1 [K04392]
- NDUFB7 (717849): NADH dehydrogenase [ubiquinone] 1 beta subcomplex subunit 7 [K03963]
- COX7A2 (717879): cytochrome c oxidase subunit 7a [K02270]
- COX8A (718007): cytochrome c oxidase subunit 8A, mitochondrial [K02273]
- NDUFS5 (718553): NADH dehydrogenase [ubiquinone] iron-sulfur protein 5 [K03938]
- BAX (718948): apoptosis regulator BAX [K02159]
- MAPK14 (718976): mitogen-activated protein kinase 14 isoform X1 [K04441; EC 2.7.11.24]
- MAPK13 (719085): mitogen-activated protein kinase 13 isoform X1 [K04441; EC 2.7.11.24]
- PKLR (719152): pyruvate kinase PKLR isoform X1 [K12406; EC 2.7.1.40]
- PIK3R2 (719367): phosphatidylinositol 3-kinase regulatory subunit beta [K02649]
- NDUFS2 (719935): NADH dehydrogenase [ubiquinone] iron-sulfur protein 2, mitochondrial [K03935; EC 7.1.1.2]
- SDHC (719978): succinate dehydrogenase cytochrome b560 subunit, mitochondrial [K00236]
- MLXIPL (720093): carbohydrate-responsive element-binding protein isoform X1 [K09113]
- UQCR10 (720636): ubiquinol-cytochrome c reductase subunit 9 [K00419]
- NDUFS7 (721259): NADH dehydrogenase [ubiquinone] iron-sulfur protein 7, mitochondrial isoform X1 [K03940; EC 7.1.1.2]
- 721639: LOW QUALITY PROTEIN: NADH dehydrogenase [ubiquinone] iron-sulfur protein 2, mitochondrial-like [K03935; EC 7.1.1.2]
- NDUFA9 (721906): NADH dehydrogenase [ubiquinone] 1 alpha subcomplex subunit 9, mitochondrial isoform X1 [K03953]
- TNFRSF1A (722033): tumor necrosis factor receptor superfamily member 1A [K03158]
- RXRA (722068): retinoic acid receptor RXR-alpha isoform X1 [K08524]
- NDUFV3 (722400): NADH dehydrogenase [ubiquinone] flavoprotein 3, mitochondrial isoform X1 [K03944]
- 723069: LOW QUALITY PROTEIN: succinate dehydrogenase [ubiquinone] flavoprotein subunit, mitochondrial-like [K00234; EC 1.3.5.1]

Compounds on the reference map, across all species
D-Glucose; Fatty acid

Diseases
- Non-alcoholic fatty liver disease (H01333)

Related pathways
- Fatty acid biosynthesis; Oxidative phosphorylation; PPAR signaling pathway; Protein processing in endoplasmic reticulum; PI3K-Akt signaling pathway; Apoptosis; TNF signaling pathway; Adipocytokine signaling pathway; Type II diabetes mellitus

References
- Naik A et al. Genomic aspects of NAFLD pathogenesis. Genomics 102:84-95 (2013) doi:10.1016/j.ygeno.2013.03.007
- Malaguarnera M et al. Molecular mechanisms involved in NAFLD progression. J Mol Med (Berl) 87:679-95 (2009) doi:10.1007/s00109-009-0464-1
- Seki E et al. A liver full of JNK: signaling in regulation of cell function and disease pathogenesis, and clinical approaches. Gastroenterology 143:307-20 (2012) doi:10.1053/j.gastro.2012.06.004
- Tilg H and Moschen AR. Evolution of inflammation in nonalcoholic fatty liver disease: the multiple parallel hits hypothesis. Hepatology 52:1836-46 (2010) doi:10.1002/hep.24001
- Larter CZ and Farrell GC. Insulin resistance, adiponectin, cytokines in NASH: Which is the best target to treat? J Hepatol 44:253-61 (2006) doi:10.1016/j.jhep.2005.11.030
- Farrell GC et al. NASH is an Inflammatory Disorder: Pathogenic, Prognostic and Therapeutic Implications. Gut Liver 6:149-71 (2012) doi:10.5009/gnl.2012.6.2.149
- Shapiro H et al. The therapeutic potential of long-chain omega-3 fatty acids in nonalcoholic fatty liver disease. Clin Nutr 30:6-19 (2011) doi:10.1016/j.clnu.2010.06.001
- Hotamisligil GS. Endoplasmic reticulum stress and the inflammatory basis of metabolic disease. Cell 140:900-17 (2010) doi:10.1016/j.cell.2010.02.034
- Parekh S and Anania FA. Abnormal lipid and glucose metabolism in obesity: implications for nonalcoholic fatty liver disease. Gastroenterology 132:2191-207 (2007) doi:10.1053/j.gastro.2007.03.055
- Schattenberg JM et al. JNK1 but not JNK2 promotes the development of steatohepatitis in mice. Hepatology 43:163-72 (2006) doi:10.1002/hep.20999
- Leung TM and Nieto N. CYP2E1 and oxidant stress in alcoholic and non-alcoholic fatty liver disease. J Hepatol 58:395-8 (2013) doi:10.1016/j.jhep.2012.08.018
- Zafrani ES. Non-alcoholic fatty liver disease: an emerging pathological spectrum. Virchows Arch 444:3-12 (2004) doi:10.1007/s00428-003-0943-7
- Feldstein AE et al. Hepatocyte apoptosis and fas expression are prominent features of human nonalcoholic steatohepatitis. Gastroenterology 125:437-43 (2003) doi:10.1016/S0016-5085(03)00907-7
- Begriche K et al. Mitochondrial dysfunction in NASH: causes, consequences and possible means to prevent it. Mitochondrion 6:1-28 (2006) doi:10.1016/j.mito.2005.10.004
- Leonarduzzi G et al. The lipid peroxidation end product 4-hydroxy-2,3-nonenal up-regulates transforming growth factor beta1 expression in the macrophage lineage: a link between oxidative injury and fibrosclerosis. FASEB J 11:851-7 (1997) PMID:9285483
- Malhi H and Kaufman RJ. Endoplasmic reticulum stress in liver disease. J Hepatol 54:795-809 (2011) doi:10.1016/j.jhep.2010.11.005
- Mantena SK et al. Mitochondrial dysfunction and oxidative stress in the pathogenesis of alcohol- and obesity-induced fatty liver diseases. Free Radic Biol Med 44:1259-72 (2008) doi:10.1016/j.freeradbiomed.2007.12.029
- Serviddio G et al. Mitochondrial involvement in non-alcoholic steatohepatitis. Mol Aspects Med 29:22-35 (2008) doi:10.1016/j.mam.2007.09.014
- Begriche K et al. Mitochondrial adaptations and dysfunctions in nonalcoholic fatty liver disease. Hepatology 58:1497-507 (2013) doi:10.1002/hep.26226
